Organism: Pandoraea anapnoica. Proteins placed by automatic annotation (unreviewed entries).

Member: ureidoglycolate lyase (EC 4.3.2.3). Genes: allA (PAN31117_04361, A0A5E5AIG5)
  (S)-ureidoglycolate = urea + glyoxylate [RHEA:11304]

Pathway: (S)-allantoin degradation (nitrogen metabolism) in Pandoraea anapnoica.
